Chorismate biosynthesis in Gleimia coleocanis DSM 15436

Class: Metabolic intermediate biosynthesis. Proteins placed by automatic annotation (unreviewed entries).

Sub-pathway: chorismate from D-erythrose 4-phosphate and phosphoenolpyruvate
Step 1 of 7: 3-deoxy-7-phosphoheptulonate synthase (EC 2.5.1.54). Genes: HMPREF0044_1386 (C0W1U6)
  D-erythrose 4-phosphate + phosphoenolpyruvate + H2O = 7-phospho-2-dehydro-3-deoxy-D-arabino-heptonate + phosphate [RHEA:14717]
Step 2 of 7: 3-dehydroquinate synthase (EC 4.2.3.4). Genes: aroB (HMPREF0044_1311, C0W1M1)
  7-phospho-2-dehydro-3-deoxy-D-arabino-heptonate = 3-dehydroquinate + phosphate [RHEA:21968]
Step 5 of 7: shikimate kinase (EC 2.7.1.71). Genes: aroK (HMPREF0044_1312, C0W1M2)
  shikimate + ATP = 3-phosphoshikimate + ADP + H(+) [RHEA:13121]
Step 6 of 7: 3-phosphoshikimate 1-carboxyvinyltransferase (EC 2.5.1.19). Genes: aroA (HMPREF0044_0852, C0VZX4)
  3-phosphoshikimate + phosphoenolpyruvate = 5-O-(1-carboxyvinyl)-3-phosphoshikimate + phosphate [RHEA:21256]
Step 7 of 7: chorismate synthase (EC 4.2.3.5). Genes: aroC (HMPREF0044_1313, C0W1M3)
  5-O-(1-carboxyvinyl)-3-phosphoshikimate = chorismate + phosphate [RHEA:21020]
